Organism: Deinococcus arenae. Proteins placed by automatic annotation (unreviewed entries).

Sub-pathway: L-glutamate from L-proline
Step 1 of 2: proline dehydrogenase (EC 1.5.5.2). Genes: GCM10008956_09930 (A0A8H9L531)
  L-proline + a quinone = (S)-1-pyrroline-5-carboxylate + a quinol + H(+) [RHEA:23784]

Pathway: L-proline degradation into L-glutamate (amino-acid degradation) in Deinococcus arenae.
